A KEGG organism pathway
Organism: Stenotrophomonas pavanii (Prokaryotes > Bacteria > other Gammaproteobacteria > Stenotrophomonas)
The steps and any description are KEGG's general ones. This genome's genes are matched to them by orthology.
Only part of this genome's gene assignments is listed here.

Reaction sequence 1 (genes listed for only part of it)
1) Chorismate => Anthranilate. Chorismate + Ammonia <=> Anthranilate + Pyruvate + H2O (R00985, EC 4.1.3.27). Catalysed by anthranilate synthase component I: STNY_R39100. Alternatively: Chorismate + L-Glutamine <=> Anthranilate + Pyruvate + L-Glutamate (R00986, EC 4.1.3.27). Catalysed by anthranilate synthase component I: STNY_R39100.
2) Anthranilate <=> N-(5-Phospho-D-ribosyl)anthranilate. N-(5-Phospho-D-ribosyl)anthranilate + Diphosphate <=> Anthranilate + 5-Phospho-alpha-D-ribose 1-diphosphate (R01073, EC 2.4.2.18). Catalysed by anthranilate phosphoribosyltransferase: trpD (STNY_R39070).
3) N-(5-Phospho-D-ribosyl)anthranilate <=> 1-(2-Carboxyphenylamino)-1-deoxy-D-ribulose 5-phosphate. Reaction R03509.
4) 1-(2-Carboxyphenylamino)-1-deoxy-D-ribulose 5-phosphate <=> Indoleglycerol phosphate. 1-(2-Carboxyphenylamino)-1-deoxy-D-ribulose 5-phosphate <=> Indoleglycerol phosphate + CO2 + H2O (R03508, EC 4.1.1.48). Catalysed by indole-3-glycerol phosphate synthase: trpC (STNY_R39060).
5) Indoleglycerol phosphate <=> L-Tryptophan. L-Serine + Indoleglycerol phosphate <=> L-Tryptophan + D-Glyceraldehyde 3-phosphate + H2O (R02722, EC 4.2.1.20). Catalysed by tryptophan synthase alpha chain: STNY_R30230; tryptophan synthase beta chain: trpB (STNY_R30250).

Reaction sequence 2 (genes listed for only part of it)
1) Phosphoenolpyruvate + D-Erythrose 4-phosphate => 2-Dehydro-3-deoxy-D-arabino-heptonate 7-phosphate. Reaction R01826.
2) 2-Dehydro-3-deoxy-D-arabino-heptonate 7-phosphate => 3-Dehydroquinate. Reaction R03083.
3) 3-Dehydroquinate <=> 3-Dehydroshikimate. 3-Dehydroquinate <=> 3-Dehydroshikimate + H2O (R03084, EC 4.2.1.10). Catalysed by 3-dehydroquinate dehydratase I: STNY_R17420; 3-dehydroquinate dehydratase II: aroQ (STNY_R38410).
4) 3-Dehydroshikimate <=> Shikimate. Shikimate + NADP+ <=> 3-Dehydroshikimate + NADPH + H+ (R02413, EC 1.1.1.25). Catalysed by shikimate dehydrogenase: aroE (STNY_R40390).
5) Shikimate => Shikimate 3-phosphate. Reaction R02412.
6) Shikimate 3-phosphate <=> 5-O-(1-Carboxyvinyl)-3-phosphoshikimate. Phosphoenolpyruvate + Shikimate 3-phosphate <=> Orthophosphate + 5-O-(1-Carboxyvinyl)-3-phosphoshikimate (R03460, EC 2.5.1.19). Catalysed by 3-phosphoshikimate 1-carboxyvinyltransferase: aroA (STNY_R27270).
7) 5-O-(1-Carboxyvinyl)-3-phosphoshikimate => Chorismate. 5-O-(1-Carboxyvinyl)-3-phosphoshikimate <=> Chorismate + Orthophosphate (R01714, EC 4.2.3.5). Catalysed by chorismate synthase: aroC (STNY_R30330).

Reaction sequence 3 (genes listed for only part of it)
1) Chorismate <=> Prephenate (R01715, EC 5.4.99.5). Catalysed by chorismate mutase / prephenate dehydratase: pheA (STNY_R27280).
2) Prephenate => Phenylpyruvate. Prephenate <=> Phenylpyruvate + H2O + CO2 (R01373, EC 4.2.1.51). Catalysed by chorismate mutase / prephenate dehydratase: pheA.
3) Phenylpyruvate <=> L-Phenylalanine. Reaction R00694.

Further reactions
- L-Arogenate => L-Phenylalanine. L-Arogenate <=> L-Phenylalanine + H2O + CO2 (R00691, EC 4.2.1.51). Catalysed by chorismate mutase / prephenate dehydratase: pheA.
- 3-Dehydroshikimate => 3,4-Dihydroxybenzoate. 3-Dehydroshikimate <=> 3,4-Dihydroxybenzoate + H2O (R01627, EC 4.2.1.118). Catalysed by 3-dehydroshikimate dehydratase: STNY_R17400.
- Indoleglycerol phosphate <=> Indole. Indoleglycerol phosphate <=> Indole + D-Glyceraldehyde 3-phosphate (R02340, EC 4.2.1.20). Catalysed by tryptophan synthase alpha chain: STNY_R30230; tryptophan synthase beta chain: trpB.
- Indole => L-Tryptophan. L-Serine + Indole <=> L-Tryptophan + H2O (R00674, EC 4.2.1.20). Catalysed by tryptophan synthase alpha chain: STNY_R30230; tryptophan synthase beta chain: trpB.

This pathway is Phenylalanine, tyrosine and tryptophan biosynthesis - Stenotrophomonas pavanii.
KEGG pathway spaq00400
Class: Metabolism > Amino acid metabolism

Modules complete in this genome
- Shikimate pathway, phosphoenolpyruvate + erythrose-4P => chorismate (M00022)
- Tryptophan biosynthesis, chorismate => tryptophan (M00023)
- Phenylalanine biosynthesis, chorismate => phenylpyruvate => phenylalanine (M00024)
- Tyrosine biosynthesis, chorismate => HPP => tyrosine (M00025)
